One subsystem of Path2Models BMID000000141011, a genome-scale metabolic model of Nasonia vitripennis: 19 reactions and 32 genes.
The model assigns no subsystems; reactions are grouped by the KEGG pathway of their KEGG reaction, so a group may be only a fragment of its pathway. Arrows are two-way because the pipeline did not curate directions.

- H2O + crotonoyl-CoA(4-) ⇌ (S)-3-hydroxybutanoyl-CoA(4-) in the intracellular. (S)-3-Hydroxybutanoyl-CoA hydro-lyase (EC 4.2.1.-, 4.2.1.116, 4.2.1.17, 4.2.1.55), encoded by Echs1 or Mtpalpha.
- CoA + acetoacetyl-CoA(4-) ⇌ 2 acetyl-CoA(4-) in the intracellular. Acetyl-CoA:acetyl-CoA C-acetyltransferase (EC 2.3.1.16, 2.3.1.9), encoded by Acat1 or Acat2.
- H2O + L-saccharopine + NADP(+) ⇌ H(+) + 2-oxoglutarate + NADPH + L-lysinium(1+) in the intracellular. N6-(L-1,3-Dicarboxypropyl)-L-lysine:NADP+ oxidoreductase (L-lysine-forming) (EC 1.5.1.7, 1.5.1.8), encoded by LKRSDH.
- 2-oxoglutarate + L-2-aminoadipate ⇌ 2-oxoadipate(2-) + L-glutamate in the intracellular. L-2-aminoadipate:2-oxoglutarate aminotransferase (EC 2.6.1.39), encoded by LOC100120227.
- 2 H(+) + 2-oxoadipate(2-) + Enzyme N6-(lipoyl)lysine ⇌ CO(2) + [Dihydrolipoyllysine-residue succinyltransferase] S-glutaryldihydrolipoyllysine in the intracellular. 2-Oxoadipate:lipoamde 2-oxidoreductase(decarboxylating and acceptor-succinylating) (EC 1.2.4.2), encoded by Nc73EF.
- dihydrolipoylprotein + glutaryl-CoA(5-) ⇌ CoA + [Dihydrolipoyllysine-residue succinyltransferase] S-glutaryldihydrolipoyllysine in the intracellular. Glutaryl-CoA:dihydrolipoamide S-succinyltransferase (EC 2.3.1.61), encoded by LOC100120735.
- CO(2) + H2O + succinate(2-) + a [procollagen]-5-hydroxy-L-lysine ⇌ 2-oxoglutarate + dioxygen + Protein lysine in the intracellular. Protein lysine,2-oxoglutarate:oxygen oxidoreductase (5-hydroxylating) (EC 1.14.11.4), encoded by Plod.
- H2O + L-saccharopine + NAD(+) ⇌ H(+) + NADH(2-) + 2-oxoglutarate + L-lysinium(1+) in the intracellular. N6-(L-1,3-Dicarboxypropyl)-L-lysine:NAD+ oxidoreductase (L-lysine-forming) (EC 1.5.1.7), encoded by LKRSDH.
- H2O + L-saccharopine + NAD(+) ⇌ H(+) + NADH(2-) + allysine zwitterion + L-glutamate in the intracellular. N6-(L-1,3-Dicarboxypropyl)-L-lysine:NAD+ oxidoreductase (EC 1.5.1.9), encoded by LKRSDH.
- H2O + allysine zwitterion + NAD(+) ⇌ 2 H(+) + NADH(2-) + L-2-aminoadipate in the intracellular. L-2-Aminoadipate-6-semialdehyde:NAD+ 6-oxidoreductase (EC 1.2.1.-, 1.2.1.31), encoded by Aldh7A1.
- H2O + allysine zwitterion + NADP(+) ⇌ 2 H(+) + L-2-aminoadipate + NADPH in the intracellular. L-2-Aminoadipate-6-semialdehyde:NADP+ 6-oxidoreductase (EC 1.2.1.31), encoded by Aldh7A1.
- H2O + NAD(+) + 4-trimethylammoniobutanal ⇌ 2 H(+) + NADH(2-) + 4-(trimethylammonio)butanoate in the intracellular. 4-Trimethylammoniobutanal:NAD+ 1-oxidoreductase (EC 1.2.1.3, 1.2.1.47), encoded by LOC100119754 or Aldh or Aldh7A1.
- H(+) + NADH(2-) + crotonoyl-CoA(4-) ⇌ butanoyl-CoA + NAD(+) in the intracellular. Butanoyl-CoA:(acceptor) 2,3-oxidoreductase (EC 1.3.1.44, 1.3.8.1, 1.3.99.2), encoded by Arc42 or Mcad or ACOX1 or LOC100119298 or LOC100120366 or Acox3.
- H2O + L-saccharopine + NADP(+) ⇌ H(+) + allysine zwitterion + NADPH + L-glutamate in the intracellular. N6-(L-1,3-Dicarboxypropyl)-L-lysine:NADP+ oxidoreductase (EC 1.5.1.10, 1.5.1.9), encoded by LKRSDH.
- H(+) + S-adenosyl-L-homocysteine + Protein N6-methyl-L-lysine ⇌ S-adenosyl-L-methionine + Protein lysine in the intracellular. R03875 (EC 2.1.1.43, 2.1.1.59, 2.1.1.60), encoded by upSET or NSD or gpp or Su(var)3-9 or egg or LOC100120205 or Set1 or G9a or LOC100123008 or Set2 or ash1 or 100679733.
- S-adenosyl-L-homocysteine + protein N6,N6-dimethyl-L-lysine ⇌ S-adenosyl-L-methionine + Protein N6-methyl-L-lysine in the intracellular. S-adenosyl-L-methionine:cytochrome-c-L-lysine N6-methyltransferase (EC 2.1.1.43, 2.1.1.59, 2.1.1.60), encoded by upSET or NSD or gpp or Su(var)3-9 or egg or LOC100120205 or Set1 or G9a or LOC100123008 or Set2 or ash1 or 100679733.
- S-adenosyl-L-homocysteine + Protein N6,N6,N6-trimethyl-L-lysine ⇌ S-adenosyl-L-methionine + protein N6,N6-dimethyl-L-lysine in the intracellular. S-adenosyl-L-methionine:cytochrome-c-L-lysine N6-methyltransferase (EC 2.1.1.43, 2.1.1.59, 2.1.1.60), encoded by upSET or NSD or gpp or Su(var)3-9 or egg or LOC100120205 or Set1 or G9a or LOC100123008 or Set2 or ash1 or 100679733.
- CO(2) + crotonoyl-CoA(4-) + a reduced electron-transfer flavoprotein ⇌ Electron-transferring flavoprotein + glutaryl-CoA(5-) in the intracellular. Glutaryl-CoA:(acceptor) 2,3-oxidoreductase (decarboxylating) (EC 1.3.8.6, 1.3.99.7), encoded by LOC100117653.
- H(+) + UDP + procollagen 5-(D-galactosyloxy)-L-lysine ⇌ UDP-alpha-D-galactose + a [procollagen]-5-hydroxy-L-lysine in the intracellular. UDPgalactose:procollagen-5-hydroxy-L-lysine D-galactosyltransferase (EC 2.4.1.50), encoded by LOC100124230.

Subsystem: Lysine degradation